Tetrahydrofolate interconversion in Mycolicibacterium psychrotolerans

Class: One-carbon metabolism. Proteins placed by automatic annotation (unreviewed entries).

Member: glycine hydroxymethyltransferase (EC 2.1.2.1). Genes: glyA (MPSYJ_21980, A0A7I7MA55)
  (6R)-5,10-methylene-5,6,7,8-tetrahydrofolate + glycine + H2O = (6S)-5,6,7,8-tetrahydrofolate + L-serine [RHEA:15481]
Member: methylenetetrahydrofolate dehydrogenase (NADP(+)) (EC 1.5.1.5); methenyltetrahydrofolate cyclohydrolase (EC 3.5.4.9). Genes: folD (MPSYJ_51930, A0A7I7MIS2)
  (6R)-5,10-methylene-5,6,7,8-tetrahydrofolate + NADP(+) = (6R)-5,10-methenyltetrahydrofolate + NADPH [RHEA:22812]
  (6R)-5,10-methenyltetrahydrofolate + H2O = (6R)-10-formyltetrahydrofolate + H(+) [RHEA:23700]
Other members. Genes: MPSYJ_07900 (A0A7I7M7I9)
